Succinyl-CoA degradation in Adineta steineri

Class: Ketone metabolism. Proteins placed by automatic annotation (unreviewed entries).

Sub-pathway: acetoacetyl-CoA from succinyl-CoA
Step 1 of 1: 3-oxoacid CoA-transferase (EC 2.8.3.5). Genes: QVE165_LOCUS40779 (A0A813ZDA1), QVE165_LOCUS32370 (A0A815EZK5)
  a 3-oxo acid + succinyl-CoA = a 3-oxoacyl-CoA + succinate [RHEA:24564]
